Organism: Homo sapiens
Evidence: text mining, prediction, high-throughput screens or automatic expansion of pathway diagrams; not curated as such by hand

Text-mined or predicted regulation:
1. Transcription factors without a cited paper, each regulates transcription of [this gene product]: CTCF, ESR1, ETS1, FOXA1, GATA3, HNF4A, TAL1, TP53 [PAZAR, DoRothEA confidence D]; EGR1 [JASPAR, PAZAR, DoRothEA confidence C]; NME2 [ReMap, DoRothEA confidence D]

Target: SORCS3
Identifier: Q9UPU3
Protein name: VPS10 domain-containing receptor SorCS3